MapMan bin: Protein homeostasis > proteolysis > metallopeptidase activities > carboxypeptidase activities > M14-class carboxypeptidase (SOL)
Species: Glycine max
Database: MapMan bin assignment (MapMan store resource 533)
Identifier: 19.4.5.7.2
Parent bin: Protein homeostasis > proteolysis > metallopeptidase activities > carboxypeptidase activities

Genes assigned to this bin (2):
- LOC100775772 (carboxypeptidase SOL1)
- LOC100779927 (carboxypeptidase SOL1)
